# Vesicle trafficking > endocytic trafficking > Retromer-mediated protein recycling > Retromer complex > component VPS26c

Organism: Malus domestica
Source: MapMan bin assignment (PLAZA 5.0)

Genes assigned to this bin (1):
- MD06G1227700

Identifier: 22.4.2.1.4
Parent bin: Vesicle trafficking > endocytic trafficking > Retromer-mediated protein recycling > Retromer complex
